One subsystem of EMBL GEMs Paracoccus sphaerophysae HAMBI 3106, a genome-scale metabolic model of Paracoccus sphaerophysae HAMBI 3106: 68 reactions and 4 genes.
The model file names no subsystems; reactions are grouped by the subsystem or pathway that their identifiers have in BiGG, VMH, KEGG or MetaCyc, so a group may be only a fragment of its pathway.

reaction | equation | compartment | EC | gene rule | PMID
Acetate transport via diffusion (extracellular to periplasm) | Acetate [extracellular space] <=> Acetate [periplasm] | several | - | WP_052042235.1 | -
L-alanine transport via diffusion (extracellular to periplasm) | L-Alanine [extracellular space] <=> L-Alanine [periplasm] | several | - | - | -
Allantoin transport via diffusion (extracellular to periplasm) | Allantoin [extracellular space] <=> Allantoin [periplasm] | several | - | - | -
L-aspartate transport via diffusion (extracellular to periplasm) | L-Aspartate [extracellular space] <=> L-Aspartate [periplasm] | several | - | - | -
Butyrate transport via diffusion (extracellular to periplasm) | Butyrate (n-C4:0) [extracellular space] <=> Butyrate (n-C4:0) [periplasm] | several | - | WP_052042235.1 | -
Calcium (Ca+2) transport via diffusion (extracellular to periplasm) | Calcium [extracellular space] <=> Calcium [periplasm] | several | 3.6.3.8 | WP_052042235.1 | -
Cadmium (Cd+2) transport via diffusion (extracellular to periplasm) | Cadmium [extracellular space] <=> Cadmium [periplasm] | several | - | WP_052042235.1 | -
Choline transport via diffusion (extracellular to periplasm) | Choline [extracellular space] <=> Choline [periplasm] | several | - | - | -
Chloride (Cl-1) transport via diffusion (extracellular to periplasm) | Chloride [extracellular space] <=> Chloride [periplasm] | several | - | WP_052042235.1 | -
CO2 transport via diffusion (extracellular to periplasm) | CO2 [extracellular space] <=> CO2 [periplasm] | several | - | WP_052042235.1 | -
Cobalt (Co+2) transport via diffusion (extracellular to periplasm) | Co2+ [extracellular space] <=> Co2+ [periplasm] | several | - | WP_052042235.1 | -
Copper (Cu+2) transport via diffusion (extracellular to periplasm) | Cu2+ [extracellular space] <=> Cu2+ [periplasm] | several | - | WP_052042235.1 | -
Copper (Cu+1) transport via diffusion (extracellular to periplasm) | Cu+ [extracellular space] <=> Cu+ [periplasm] | several | - | WP_052042235.1 | -
D-arabinose transport via diffusion (extracellular to periplasm) | D Arabinose [extracellular space] <=> D Arabinose [periplasm] | several | - | WP_084115675.1 | -
Decanoate transport via diffusion (extracellular to periplasm) | Decanoate (n-C10:0) [extracellular space] <=> Decanoate (n-C10:0) [periplasm] | several | - | - | -
Ethanol transport via diffusion (extracellular to periplasm) | Ethanol [extracellular space] <=> Ethanol [periplasm] | several | - | WP_052042235.1 | -
Iron (II) transport via diffusion (extracellular to periplasm) | Fe2+ [extracellular space] <=> Fe2+ [periplasm] | several | - | WP_052042235.1 | -
Iron (III) transport via diffusion (extracellular to periplasm) | Fe3+ [extracellular space] <=> Fe3+ [periplasm] | several | - | WP_052042235.1 | -
Formate transport via diffusion (extracellular to periplasm) | Formate [extracellular space] <=> Formate [periplasm] | several | - | WP_052042235.1 | -
Glycero-3-phosphocholine transport via diffusion (extracellular to periplasm) | Sn-Glycero-3-phosphocholine [extracellular space] <=> Sn-Glycero-3-phosphocholine [periplasm] | several | - | - | -
Glycerophoglycerol transport via diffusion (extracellular to periplasm) | Glycerophosphoglycerol [extracellular space] <=> Glycerophosphoglycerol [periplasm] | several | - | - | -
Beta D-galactose transport via diffusion (extracellular to periplasm) | Beta D-Galactose [extracellular space] <=> Beta D-Galactose [periplasm] | several | - | - | -
D-galacturonate transport via diffusion (extracellular to periplasm) | D-Galacturonate [extracellular space] <=> D-Galacturonate [periplasm] | several | - | WP_052042235.1 | -
Glucose transport via diffusion (extracellular to periplasm) | D-Glucose [extracellular space] <=> D-Glucose [periplasm] | several | - | - | -
D-glucuronat transport via diffusion (extracellular to periplasm) | D-Glucuronate [extracellular space] <=> D-Glucuronate [periplasm] | several | - | WP_052042235.1 | -
Glycine betaine transport via diffusion (extracellular to periplasm) | Glycine betaine [extracellular space] <=> Glycine betaine [periplasm] | several | - | - | -
Glycerol-2-phosphate transport via diffusion (extracellular to periplasm) | Glycerol 2-phosphate [extracellular space] <=> Glycerol 2-phosphate [periplasm] | several | - | - | -
Glycerol transport via diffusion (extracellular to periplasm) | Glycerol [extracellular space] <=> Glycerol [periplasm] | several | - | WP_052042235.1 | -
Glycine transport via diffusion (extracellular to periplasm) | Glycine [extracellular space] <=> Glycine [periplasm] | several | - | - | -
H2O transport via diffusion (extracellular to periplasm) | H2O [extracellular space] <=> H2O [periplasm] | several | - | WP_036720415.1 or WP_036722609.1 or WP_052042235.1 (can also be spontaneous) | -
H2s transport via diffusion (extracellular to periplasm) | Hydrogen sulfide [extracellular space] <=> Hydrogen sulfide [periplasm] | several | - | - | -
Hydrogen transport via diffusion (extracellular to periplasm) | H2 [extracellular space] <=> H2 [periplasm] | several | - | WP_052042235.1 | -
Mercury (Hg+2) transport via diffusion (extracellular to periplasm) | Hg2+ [extracellular space] <=> Hg2+ [periplasm] | several | - | - | -
L-histidine transport via diffusion (extracellular to periplasm) | L-Histidine [extracellular space] <=> L-Histidine [periplasm] | several | - | - | -
Proton transport via diffusion (extracellular to periplasm) | H+ [extracellular space] <=> H+ [periplasm] | several | - | WP_052042235.1 | -
Hexanoate transport via diffusion (extracellular to periplasm) | Hexanoate (n-C6:0) [extracellular space] <=> Hexanoate (n-C6:0) [periplasm] | several | - | - | -
Hypoxanthine transport via diffusion (extracellular to periplasm) | Hypoxanthine [extracellular space] <=> Hypoxanthine [periplasm] | several | - | WP_052042235.1 | -
L-isoleucine transport via diffusion (extracellular to periplasm) | L-Isoleucine [extracellular space] <=> L-Isoleucine [periplasm] | several | - | WP_052042235.1 | -
Potassium transport via diffusion (extracellular to periplasm) | Potassium [extracellular space] <=> Potassium [periplasm] | several | - | WP_052042235.1 | -
L-leucine transport via diffusion (extracellular to periplasm) | L-Leucine [extracellular space] <=> L-Leucine [periplasm] | several | - | WP_052042235.1 | -
L-lysine transport via diffusion (extracellular to periplasm) | L-Lysine [extracellular space] <=> L-Lysine [periplasm] | several | - | WP_052042235.1 | -
Methanol transport via diffusion (extracellular to periplasm) | Methanol [extracellular space] <=> Methanol [periplasm] | several | - | WP_052042235.1 | -
L-methionine transport via diffusion (extracellular to periplasm) | L-Methionine [extracellular space] <=> L-Methionine [periplasm] | several | - | - | -
Magnesium (Mg+2) transport via diffusion (extracellular to periplasm) | Magnesium [extracellular space] <=> Magnesium [periplasm] | several | - | WP_052042235.1 | -
Manganese (Mn+2) transport via diffusion (extracellular to periplasm) | Mn2+ [extracellular space] <=> Mn2+ [periplasm] | several | - | WP_052042235.1 | -
Molybdate transport via diffusion (extracellular to periplasm) | Molybdate [extracellular space] <=> Molybdate [periplasm] | several | - | WP_052042235.1 | -
Methanesulfonate transport via diffusion (extracellular to periplasm) | Methanesulfonate [extracellular space] <=> Methanesulfonate [periplasm] | several | - | WP_052042235.1 | -
Sodium transport via diffusion (extracellular to periplasm) | Sodium [extracellular space] <=> Sodium [periplasm] | several | - | WP_052042235.1 | -
Ammonia transport via diffusion (extracellular to periplasm) | Ammonium [extracellular space] <=> Ammonium [periplasm] | several | - | WP_052042235.1 (can also be spontaneous) | -
Nickel transport via diffusion (extracellular to periplasm) | Nickel [extracellular space] <=> Nickel [periplasm] | several | - | WP_052042235.1 | -
NMN transport via diffusion (extracellular to periplasm) | NMN [extracellular space] <=> NMN [periplasm] | several | - | - | -
Nitrite transport via diffusion (extracellular to periplasm) | Nitrite [extracellular space] <=> Nitrite [periplasm] | several | - | WP_052042235.1 | -
Nitrate transport via diffusion (extracellular to periplasm) | Nitrate [extracellular space] <=> Nitrate [periplasm] | several | - | WP_052042235.1 | -
Octanoate transport via diffusion (extracellular to periplasm) | Octanoate (n-C8:0) [extracellular space] <=> Octanoate (n-C8:0) [periplasm] | several | - | - | -
Phenethylacetaldehyde transport via diffusion (extracellular to periplasm) | Phenylacetaldehyde [extracellular space] <=> Phenylacetaldehyde [periplasm] | several | - | - | -
Phosphate transport via diffusion (extracellular to periplasm) | Phosphate [extracellular space] <=> Phosphate [periplasm] | several | - | WP_052042235.1 | -
Propionate transport via diffusion | Propionate (n-C3:0) [extracellular space] <=> Propionate (n-C3:0) [periplasm] | several | - | WP_052042235.1 | -
L-Prolinylglycine transport via diffusion (extracellular to periplasm) | L-Prolinylglycine [extracellular space] <=> L-Prolinylglycine [periplasm] | several | - | - | -
Putrescine transport via diffusion (extracellular to periplasm) | Putrescine [extracellular space] <=> Putrescine [periplasm] | several | - | - | -
Pyruvate transport via diffusion (extracellular to periplasm) | Pyruvate [extracellular space] <=> Pyruvate [periplasm] | several | - | WP_052042235.1 | -
L-serine transport via diffusion (extracellular to periplasm) | L-Serine [extracellular space] <=> L-Serine [periplasm] | several | - | - | -
Sulfite transport via diffusion (extracellular to periplasm) | Sulfite [extracellular space] <=> Sulfite [periplasm] | several | - | WP_052042235.1 | -
Sulfate transport via diffusion (extracellular to periplasm) | Sulfate [extracellular space] <=> Sulfate [periplasm] | several | - | WP_052042235.1 | -
Spermidine transport via diffusion (extracellular to periplasm) | Spermidine [extracellular space] <=> Spermidine [periplasm] | several | - | - | -
Taurine transport via diffusion (extracellular to periplasm) | Taurine [extracellular space] <=> Taurine [periplasm] | several | - | WP_052042235.1 | -
Thiosulfate transport via diffusion (extracellular to periplasm) | Thiosulfate [extracellular space] <=> Thiosulfate [periplasm] | several | - | WP_052042235.1 | -
L-valine transport via diffusion (extracellular to periplasm) | L-Valine [extracellular space] <=> L-Valine [periplasm] | several | - | WP_052042235.1 | -
Zinc (Zn+2) transport via diffusion (extracellular to periplasm) | Zinc [extracellular space] <=> Zinc [periplasm] | several | - | WP_052042235.1 | -

Subsystem: Transport, Outer Membrane Porin